Arginine and proline metabolism in Gallibacterium anatis UMN179
Subsystem of EMBL GEMs Gallibacterium anatis UMN179, a genome-scale metabolic model of Gallibacterium anatis UMN179. It holds 32 reactions and 27 genes.
The model file names no subsystems; reactions are grouped by the subsystem or pathway that their identifiers have in BiGG, VMH, KEGG or MetaCyc, so a group may be only a fragment of its pathway.

- 4-Aminobutanoate + 2-Oxoglutarate -> L-Glutamate + Succinic semialdehyde in the cytosol. 4-aminobutyrate transaminase (EC 2.6.1.19), encoded by WP_013745966.1 or WP_013746737.1.
- Acetyl-CoA + L-Glutamate -> N-Acetyl-L-glutamate + CoA + H+ in the cytosol. N-acetylglutamate synthase (EC 2.3.1.1), encoded by WP_013745362.1.
- N-Acetyl-L-glutamate + ATP -> N-Acetyl-L-glutamyl 5-phosphate + ADP in the cytosol. Acetylglutamate kinase (EC 2.7.2.8), encoded by WP_013746048.1.
- N-Acetyl-L-glutamate 5-semialdehyde + NADP+ + Phosphate <-> N-Acetyl-L-glutamyl 5-phosphate + H+ + NADPH in the cytosol. N-acetyl-g-glutamyl-phosphate reductase (EC 1.2.1.38), encoded by WP_013746049.1.
- N2-Acetyl-L-ornithine + 2-Oxoglutarate <-> N-Acetyl-L-glutamate 5-semialdehyde + L-Glutamate in the cytosol. Acetylornithine transaminase (EC 2.6.1.11), encoded by WP_013745213.1.
- N-Acetyl-L-glutamate 5-semialdehyde + H2O -> Acetate + L-Glutamate 5-semialdehyde in the cytosol. N-acetylornithine deacetylase, encoded by WP_013746050.1.
- L-Glutamate 5-semialdehyde -> 1-Pyrroline-5-carboxylate + H+ + H2O in the cytosol. L-glutamate 5-semialdehyde dehydratase (spontaneous), spontaneous (no gene).
- 1-Pyrroline-5-carboxylate + 2 H2O + NAD+ -> L-Glutamate + H+ + NADH in the cytosol. 1-pyrroline-5-carboxylate dehydrogenase (EC 1.5.1.12), encoded by WP_013745551.1.
- ATP + L-Glutamate -> ADP + L-Glutamate 5-phosphate in the cytosol. Glutamate 5-kinase (EC 2.7.2.11), encoded by WP_013746156.1.
- L-Glutamate 5-phosphate + H+ + NADPH -> L-Glutamate 5-semialdehyde + NADP+ + Phosphate in the cytosol. Glutamate-5-semialdehyde dehydrogenase (EC 1.2.1.41), encoded by WP_013746155.1.
- 1-Pyrroline-5-carboxylate + 2 H+ + NADPH -> NADP+ + L-Proline in the cytosol. Pyrroline-5-carboxylate reductase (EC 1.5.1.2), encoded by WP_013746219.1.
- FAD + L-Proline -> 1-Pyrroline-5-carboxylate + FADH2 + H+ in the cytosol. Proline dehydrogenase (EC 1.5.99.8), encoded by WP_013745551.1.
- H2O + NAD+ + Succinic semialdehyde -> 2 H+ + NADH + Succinate in the cytosol. Succinate-semialdehyde dehydrogenase (NAD) (EC 1.2.1.24), encoded by WP_013745449.1 or WP_013745965.1.
- H2O + NADP+ + Succinic semialdehyde -> 2 H+ + NADPH + Succinate in the cytosol. Succinate-semialdehyde dehydrogenase (NADP) (EC 1.2.1.79), encoded by WP_013745965.1.
- N2-Acetyl-L-ornithine + H2O -> Acetate + Ornithine in the cytosol. Acetylornithine deacetylase (EC 3.5.1.16), encoded by WP_013746050.1.
- Carbamoyl phosphate + Ornithine <-> L-Citrulline + H+ + Phosphate in the cytosol. Ornithine carbamoyltransferase (EC 2.1.3.3), encoded by WP_013745834.1.
- L-Aspartate + ATP + L-Citrulline -> AMP + N(omega)-(L-Arginino)succinate + H+ + Diphosphate in the cytosol. Argininosuccinate synthase (EC 6.3.4.5), encoded by WP_013745517.1 or WP_013746047.1.
- N(omega)-(L-Arginino)succinate <-> L-Arginine + Fumarate in the cytosol. Argininosuccinate lyase (EC 4.3.2.1), encoded by WP_013745517.1 or WP_013746047.1.
- L-Arginine + H+ -> Agmatine + CO2 in the cytosol. Arginine decarboxylase (EC 4.1.1.19), encoded by WP_013746087.1.
- Agmatine + H2O -> Putrescine + Urea in the cytosol. Agmatinase (EC 3.5.3.11), encoded by WP_013746088.1.
- S-Adenosylmethioninamine + Putrescine -> 5-Methylthioadenosine + H+ + Spermidine in the cytosol. Spermidine synthase (EC 2.5.1.16), no gene assigned.
- 5-Methylthioadenosine + H2O -> 5-Methylthio-D-ribose + Adenine in the cytosol. Methylthioadenosine nucleosidase (EC 3.2.2.9), encoded by WP_013746667.1.
- L-Arginine + Succinyl-CoA -> CoA + H+ + N2-Succinyl-L-arginine in the cytosol. Arginine succinyltransferase (EC 2.3.1.109), no gene assigned.
- 2 H+ + 2 H2O + N2-Succinyl-L-arginine -> CO2 + 2 Ammonium + N2-Succinyl-L-ornithine in the cytosol. Succinylarginine dihydrolase (EC 3.5.3.23), encoded by WP_013745213.1.
- 2-Oxoglutarate + N2-Succinyl-L-ornithine -> L-Glutamate + N2-Succinyl-L-glutamate 5-semialdehyde in the cytosol. Succinylornithine transaminase (EC 2.6.1.81), encoded by WP_013745213.1.
- H2O + NAD+ + N2-Succinyl-L-glutamate 5-semialdehyde -> 2 H+ + NADH + N2-Succinyl-L-glutamate in the cytosol. Succinylglutamic semialdehyde dehydrogenase (EC 1.2.1.71), no gene assigned.
- H2O + N2-Succinyl-L-glutamate -> L-Glutamate + Succinate in the cytosol. Succinylglutamate desuccinylase (EC 3.5.1.96), no gene assigned.
- Ornithine -> Ammonium + L-Proline in the cytosol. Ornithine cyclodeaminase (EC 4.3.1.12), encoded by WP_013746742.1.
- S-Adenosyl-L-methionine + H+ -> S-Adenosylmethioninamine + CO2 in the cytosol. Adenosylmethionine decarboxylase (EC 4.1.1.50), encoded by WP_013745425.1.
- H2O + L-Prolinylglycine -> Glycine + L-Proline in the cytosol. Aminopeptidase (pro-gly), encoded by WP_013746504.1 or WP_013746852.1 or WP_013746949.1 or WP_013747018.1.
- L-Arginine + H+ -> Agmatine + CO2 in the periplasm. Arginine decarboxylase (EC 4.1.1.19), encoded by WP_013746087.1.
- 2 ATP + L-Glutamine + H2O + Bicarbonate -> 2 ADP + Carbamoyl phosphate + L-Glutamate + 2 H+ + Phosphate in the cytosol. Carbamoyl-phosphate synthase (glutamine-hydrolysing) (EC 6.3.5.5), encoded by WP_013745690.1 or WP_013745691.1 or (WP_013745690.1 and WP_013745691.1).